Organism: Natrarchaeobius oligotrophus. Proteins placed by automatic annotation (unreviewed entries).

Sub-pathway: sirohydrochlorin from precorrin-2
Step 1 of 1: precorrin-2 dehydrogenase (EC 1.3.1.76). Genes: EA472_16000 (A0A3N6MNG6)
  precorrin-2 + NAD(+) = sirohydrochlorin + NADH + 2 H(+) [RHEA:15613]

Pathway: siroheme biosynthesis (porphyrin-containing compound metabolism) in Natrarchaeobius oligotrophus.
